IMP biosynthesis via de novo pathway in Pseudarthrobacter siccitolerans

Class: Purine metabolism. Proteins placed by automatic annotation (unreviewed entries).

Sub-pathway: IMP from 5-formamido-1-(5-phospho-D-ribosyl)imidazole-4-carboxamide
Step 1 of 1: IMP cyclohydrolase (EC 3.5.4.10); phosphoribosylaminoimidazolecarboxamide formyltransferase (EC 2.1.2.3). Genes: purH (ARTSIC4J27_3077, A0A024H524)
  IMP + H2O = 5-formamido-1-(5-phospho-D-ribosyl)imidazole-4-carboxamide [RHEA:18445]
  (6R)-10-formyltetrahydrofolate + 5-amino-1-(5-phospho-beta-D-ribosyl)imidazole-4-carboxamide = 5-formamido-1-(5-phospho-D-ribosyl)imidazole-4-carboxamide + (6S)-5,6,7,8-tetrahydrofolate [RHEA:22192]

Sub-pathway: N(1)-(5-phospho-D-ribosyl)glycinamide from 5-phospho-alpha-D-ribose 1-diphosphate
Step 1 of 2: amidophosphoribosyltransferase (EC 2.4.2.14). Genes: purF (ARTSIC4J27_281, A0A024GXK6)
  5-phospho-beta-D-ribosylamine + L-glutamate + diphosphate = 5-phospho-alpha-D-ribose 1-diphosphate + L-glutamine + H2O [RHEA:14905]
Step 2 of 2: phosphoribosylamine--glycine ligase (EC 6.3.4.13). Genes: purD (ARTSIC4J27_681, A0A024GYQ2)
  5-phospho-beta-D-ribosylamine + glycine + ATP = N(1)-(5-phospho-beta-D-ribosyl)glycinamide + ADP + phosphate + H(+) [RHEA:17453]

Sub-pathway: N(2)-formyl-N(1)-(5-phospho-D-ribosyl)glycinamide from N(1)-(5-phospho-D-ribosyl)glycinamide (10-formyl THF route)
Step 1 of 1: phosphoribosylglycinamide formyltransferase 1 (EC 2.1.2.2). Genes: purN (ARTSIC4J27_3079, A0A024H4L8)
  N(1)-(5-phospho-beta-D-ribosyl)glycinamide + (6R)-10-formyltetrahydrofolate = N(2)-formyl-N(1)-(5-phospho-beta-D-ribosyl)glycinamide + (6S)-5,6,7,8-tetrahydrofolate + H(+) [RHEA:15053]

Sub-pathway: 5-amino-1-(5-phospho-D-ribosyl)imidazole from N(2)-formyl-N(1)-(5-phospho-D-ribosyl)glycinamide
Step 1 of 2: phosphoribosylformylglycinamidine synthase (EC 6.3.5.3). Genes: purL (ARTSIC4J27_3631, A0A024H6L0), purS (ARTSIC4J27_3629, A0A024H7B5)
  N(2)-formyl-N(1)-(5-phospho-beta-D-ribosyl)glycinamide + L-glutamine + ATP + H2O = 2-formamido-N(1)-(5-O-phospho-beta-D-ribosyl)acetamidine + L-glutamate + ADP + phosphate + H(+) [RHEA:17129]
Step 1 of 2: phosphoribosylformylglycinamidine synthase (EC 6.3.5.3); glutaminase (EC 3.5.1.2). Genes: purQ (ARTSIC4J27_3630, A0A024H6W1)
  N(2)-formyl-N(1)-(5-phospho-beta-D-ribosyl)glycinamide + L-glutamine + ATP + H2O = 2-formamido-N(1)-(5-O-phospho-beta-D-ribosyl)acetamidine + L-glutamate + ADP + phosphate + H(+) [RHEA:17129]
  L-glutamine + H2O = L-glutamate + NH4(+) [RHEA:15889]
Step 2 of 2: phosphoribosylformylglycinamidine cyclo-ligase (EC 6.3.3.1). Genes: purM (ARTSIC4J27_280, A0A024GXZ5)
  2-formamido-N(1)-(5-O-phospho-beta-D-ribosyl)acetamidine + ATP = 5-amino-1-(5-phospho-beta-D-ribosyl)imidazole + ADP + phosphate + H(+) [RHEA:23032]

Sub-pathway: 5-amino-1-(5-phospho-D-ribosyl)imidazole-4-carboxylate from 5-amino-1-(5-phospho-D-ribosyl)imidazole (N5-CAIR route)
Step 1 of 2: 5-(carboxyamino)imidazole ribonucleotide synthase (EC 6.3.4.18). Genes: purK (ARTSIC4J27_2975, A0A024H4U9)
  5-amino-1-(5-phospho-beta-D-ribosyl)imidazole + hydrogencarbonate + ATP = 5-carboxyamino-1-(5-phospho-D-ribosyl)imidazole + ADP + phosphate + 2 H(+) [RHEA:19317]
Step 2 of 2: 5-(carboxyamino)imidazole ribonucleotide mutase (EC 5.4.99.18). Genes: purE (ARTSIC4J27_2976, A0A024H5H5)
  5-carboxyamino-1-(5-phospho-D-ribosyl)imidazole + H(+) = 5-amino-1-(5-phospho-D-ribosyl)imidazole-4-carboxylate [RHEA:13193]

Sub-pathway: 5-amino-1-(5-phospho-D-ribosyl)imidazole-4-carboxamide from 5-amino-1-(5-phospho-D-ribosyl)imidazole-4-carboxylate
Step 1 of 2: phosphoribosylaminoimidazolesuccinocarboxamide synthase (EC 6.3.2.6). Genes: purC (ARTSIC4J27_682, A0A024GY95)
  5-amino-1-(5-phospho-D-ribosyl)imidazole-4-carboxylate + L-aspartate + ATP = (2S)-2-[5-amino-1-(5-phospho-beta-D-ribosyl)imidazole-4-carboxamido]succinate + ADP + phosphate + 2 H(+) [RHEA:22628]
Step 2 of 2: adenylosuccinate lyase (EC 4.3.2.2). Genes: purB (ARTSIC4J27_4453, A0A024H8W6)
  N(6)-(1,2-dicarboxyethyl)-AMP = fumarate + AMP [RHEA:16853]
  (2S)-2-[5-amino-1-(5-phospho-beta-D-ribosyl)imidazole-4-carboxamido]succinate = 5-amino-1-(5-phospho-beta-D-ribosyl)imidazole-4-carboxamide + fumarate [RHEA:23920]

Sub-pathway: formate from 10-formyl-5,6,7,8-tetrahydrofolate
Step 1 of 1: formyltetrahydrofolate deformylase (EC 3.5.1.10). Genes: purU (ARTSIC4J27_3051, A0A024H506), purU (ARTSIC4J27_4027, A0A024H7B4), purU (ARTSIC4J27_4004, A0A024H830)
  (6R)-10-formyltetrahydrofolate + H2O = (6S)-5,6,7,8-tetrahydrofolate + formate + H(+) [RHEA:19833]
